L-lysine degradation via saccharopine pathway in Nitrosospira briensis

Class: Amino-acid degradation. Proteins placed by automatic annotation (unreviewed entries).

Sub-pathway: glutaryl-CoA from L-lysine
Step 6 of 6: dihydrolipoyllysine-residue succinyltransferase (EC 2.3.1.61). Genes: SAMN05216386_0023 (A0A1I4XBJ8)
  N(6)-[(R)-dihydrolipoyl]-L-lysyl-[protein] + succinyl-CoA = N(6)-[(R)-S(8)-succinyldihydrolipoyl]-L-lysyl-[protein] + CoA [RHEA:15213]
